A KEGG organism pathway
Organism: Verticillium alfalfae (Eukaryotes > Fungi > Ascomycetes > Sordariomycetes)
Derived from the reference map by orthology, which does not show that the pathway is active here.

Reaction sequence 1
(1) beta-D-Glucose 6-phosphate => D-Glucono-1,5-lactone 6-phosphate. beta-D-Glucose 6-phosphate + NADP+ <=> D-Glucono-1,5-lactone 6-phosphate + NADPH + H+ (R02736, EC 1.1.1.363, 1.1.1.49). Catalysed by glucose-6-phosphate 1-dehydrogenase: VDBG_04947. Alternatively: beta-D-Glucose 6-phosphate + NAD+ <=> D-Glucono-1,5-lactone 6-phosphate + NADH + H+ (R10907, EC 1.1.1.363). Catalysed by glucose-6-phosphate 1-dehydrogenase: VDBG_04947.
(2) D-Glucono-1,5-lactone 6-phosphate => 6-Phospho-D-gluconate. D-Glucono-1,5-lactone 6-phosphate + H2O <=> 6-Phospho-D-gluconate (R02035, EC 3.1.1.31). Catalysed by 6-phosphogluconolactonase: VDBG_08853.
(3) 6-Phospho-D-gluconate => D-Ribulose 5-phosphate. 6-Phospho-D-gluconate + NADP+ <=> D-Ribulose 5-phosphate + CO2 + NADPH + H+ (R01528, EC 1.1.1.44). Catalysed by 6-phosphogluconate dehydrogenase: VDBG_04873. Alternatively: 6-Phospho-D-gluconate + NAD+ <=> D-Ribulose 5-phosphate + CO2 + NADH + H+ (R10221, EC 1.1.1.343). Catalysed by 6-phosphogluconate dehydrogenase: VDBG_04873.
(4) D-Ribulose 5-phosphate <=> D-Xylulose 5-phosphate (R01529, EC 5.1.3.1). Catalysed by ribulose-phosphate 3-epimerase: VDBG_04444.
(5) From the product of step 3: D-Ribulose 5-phosphate <=> D-Ribose 5-phosphate. D-Ribose 5-phosphate <=> D-Ribulose 5-phosphate (R01056, EC 5.3.1.6). Catalysed by ribose 5-phosphate isomerase A: VDBG_08401; ribose 5-phosphate isomerase B: VDBG_07609.
(6) D-Ribose 5-phosphate + D-Xylulose 5-phosphate <=> Sedoheptulose 7-phosphate + D-Glyceraldehyde 3-phosphate. Sedoheptulose 7-phosphate + D-Glyceraldehyde 3-phosphate <=> D-Ribose 5-phosphate + D-Xylulose 5-phosphate (R01641, EC 2.2.1.1). Catalysed by transketolase: VDBG_00638.
(7) Sedoheptulose 7-phosphate + D-Glyceraldehyde 3-phosphate <=> D-Erythrose 4-phosphate + D-Fructose 6-phosphate (R08575, EC 2.2.1.2). Catalysed by transaldolase: VDBG_02160, VDBG_04980.
(8) D-Erythrose 4-phosphate + D-Xylulose 5-phosphate <=> D-Fructose 6-phosphate + D-Glyceraldehyde 3-phosphate. D-Fructose 6-phosphate + D-Glyceraldehyde 3-phosphate <=> D-Erythrose 4-phosphate + D-Xylulose 5-phosphate (R01067, EC 2.2.1.1). Catalysed by transketolase: VDBG_00638.
(9) D-Fructose 6-phosphate <=> alpha-D-Glucose 6-phosphate. alpha-D-Glucose 6-phosphate <=> D-Fructose 6-phosphate (R13199, EC 5.3.1.9). Catalysed by glucose-6-phosphate isomerase: VDBG_01174.
(10) alpha-D-Glucose 6-phosphate <=> beta-D-Glucose 6-phosphate (R02739, EC 5.3.1.9). Catalysed by glucose-6-phosphate isomerase: VDBG_01174.

Reaction sequence 2 (genes listed for only part of it)
(1) D-Ribulose 5-phosphate + Formaldehyde <=> D-arabino-Hex-3-ulose 6-phosphate. Reaction R05338. No gene is listed for this step.
(2) D-arabino-Hex-3-ulose 6-phosphate <=> D-Fructose 6-phosphate. Reaction R05339. No gene is listed for this step.
(3) D-Fructose 6-phosphate => D-Fructose 1,6-bisphosphate. ATP + D-Fructose 6-phosphate <=> ADP + D-Fructose 1,6-bisphosphate (R00756, EC 2.7.1.11). Catalysed by 6-phosphofructokinase 1: VDBG_01664.
(4) D-Fructose 1,6-bisphosphate <=> D-Glyceraldehyde 3-phosphate. D-Fructose 1,6-bisphosphate <=> Glycerone phosphate + D-Glyceraldehyde 3-phosphate (R01068, EC 4.1.2.13). Catalysed by fructose-bisphosphate aldolase, class II: VDBG_05624, VDBG_09270.

Further reactions
  D-Ribose 5-phosphate <=> 5-Phospho-alpha-D-ribose 1-diphosphate. ATP + D-Ribose 5-phosphate <=> AMP + 5-Phospho-alpha-D-ribose 1-diphosphate (R01049, EC 2.7.6.1). Catalysed by ribose-phosphate pyrophosphokinase: VDBG_00142, VDBG_02464, VDBG_05227, VDBG_08317.
  D-Xylulose 5-phosphate => D-Glyceraldehyde 3-phosphate. D-Xylulose 5-phosphate + Orthophosphate <=> Acetyl phosphate + D-Glyceraldehyde 3-phosphate + H2O (R01621, EC 4.1.2.9). Catalysed by xylulose-5-phosphate/fructose-6-phosphate phosphoketolase: VDBG_02746, VDBG_07510.
  D-Fructose 1,6-bisphosphate => D-Fructose 6-phosphate. D-Fructose 1,6-bisphosphate + H2O <=> D-Fructose 6-phosphate + Orthophosphate (R00762, EC 3.1.3.11). Catalysed by fructose-1,6-bisphosphatase I: VDBG_08209.
  alpha-D-Glucose 6-phosphate <=> beta-D-Fructose 6-phosphate (R02740, EC 5.3.1.9). Catalysed by glucose-6-phosphate isomerase: VDBG_01174.
  D-Gluconic acid => 6-Phospho-D-gluconate. ATP + D-Gluconic acid <=> ADP + 6-Phospho-D-gluconate (R01737, EC 2.7.1.12). Catalysed by gluconokinase: VDBG_04821.
  D-Glucono-1,5-lactone => D-Gluconic acid. D-Glucono-1,5-lactone + H2O <=> D-Gluconic acid (R01519, EC 3.1.1.17). Catalysed by gluconolactonase: VDBG_08613.
  D-Ribose <=> D-Ribose 5-phosphate. ATP + D-Ribose <=> ADP + D-Ribose 5-phosphate (R01051, EC 2.7.1.15). Catalysed by ribokinase: VDBG_01057, VDBG_08416.
  alpha-D-Ribose 1-phosphate <=> D-Ribose 5-phosphate (R01057, EC 5.4.2.2). Catalysed by phosphoglucomutase: VDBG_06171.
  Deoxyribose <=> 2-Deoxy-D-ribose 5-phosphate. 2-Deoxy-D-ribose 5-phosphate + ADP <=> Deoxyribose + ATP (R02750, EC 2.7.1.15). Catalysed by ribokinase: VDBG_01057, VDBG_08416.

Compounds on the reference map, across all species
Pyruvate; D-Glucose; D-Fructose 6-phosphate; D-Ribose 5-phosphate; D-Glyceraldehyde 3-phosphate; 5-Phospho-alpha-D-ribose 1-diphosphate; D-Ribose; 3-Phospho-D-glycerate; D-Glucono-1,5-lactone; D-Ribulose 5-phosphate; 2-Dehydro-3-deoxy-D-gluconate; beta-D-Glucose; D-Xylulose 5-phosphate; D-Gluconic acid; D-Glycerate; D-Erythrose 4-phosphate; 6-Phospho-D-gluconate; D-Fructose 1,6-bisphosphate; D-Glyceraldehyde; alpha-D-Ribose 1-phosphate; 2-Phospho-D-glycerate; alpha-D-Glucose 6-phosphate; 2-Deoxy-D-ribose 1-phosphate; 2-Deoxy-D-ribose 5-phosphate; D-Ribose 1,5-bisphosphate; beta-D-Glucose 6-phosphate; D-Ribulose 1,5-bisphosphate; 6-Phospho-2-dehydro-D-gluconate; D-Glucono-1,5-lactone 6-phosphate; Deoxyribose; Sedoheptulose; 2-Amino-2-deoxy-D-gluconate; 2-Dehydro-3-deoxy-6-phospho-D-gluconate; Sedoheptulose 7-phosphate; D-arabino-Hex-3-ulose 6-phosphate; 2-Keto-D-gluconic acid; D-Glucosaminate-6-phosphate

The pathway described above: Pentose phosphate pathway - Verticillium alfalfae
KEGG pathway val00030
Class: Metabolism > Carbohydrate metabolism

The pentose phosphate pathway is a process of glucose turnover that produces NADPH as reducing equivalents and pentoses as essential parts of nucleotides. There are two different phases in the pathway. One is irreversible oxidative phase in which glucose-6P is converted to ribulose-5P by oxidative decarboxylation, and NADPH is generated. The other is reversible non-oxidative phase in which phosphorylated sugars are interconverted to generate xylulose-5P, ribulose-5P, and ribose-5P. Phosphoribosyl pyrophosphate (PRPP) formed from ribose-5P is an activated compound used in the biosynthesis of histidine and purine/pyrimidine nucleotides. This pathway map also shows the Entner-Doudoroff pathway where 6-P-gluconate is dehydrated and then cleaved into pyruvate and glyceraldehyde-3P.

Modules complete in this genome
  Pentose phosphate pathway (Pentose phosphate cycle) (M00004)
  PRPP biosynthesis, ribose-5P => PRPP (M00005)
  Pentose phosphate pathway, oxidative phase, glucose-6P => ribulose-5P (M00006)
  Pentose phosphate pathway, non-oxidative phase, fructose-6P => ribose-5P (M00007)

Related pathways
  Glycolysis / Gluconeogenesis; Pentose and glucuronate interconversions; Galactose metabolism; Purine metabolism; Pyrimidine metabolism; Histidine metabolism; Glyoxylate and dicarboxylate metabolism; Vitamin B6 metabolism
